# Wnt signaling pathway - Hyalella azteca
KEGG pathway hazt04310
Organism: Hyalella azteca (Eukaryotes > Animals > other Arthropods > Crustaceans)
Derived from the reference map by orthology, which does not show that the pathway is active here.
Class: Environmental Information Processing > Signal transduction

Interactions and regulation (reference wiring, genes placed by orthology):
108671284 [RSPO3] is linked to 108680486 [LGR6]/108682366 [LGR6] (relation type not given).
108671284 [RSPO3] inhibits 108679618 [ZNRF3].
108679618 [ZNRF3] inhibits fz/108668377 [FZD5_8]/108672364 [FZD9_10].
fz/108668377 [FZD5_8]/108672364 [FZD9_10] acts indirectly on 108674777 [DVL].
108674777 [DVL] inhibits sgg.
108674777 [DVL] binds CkIIalpha group (CkIIalpha, 108666431 [CSNK2B], 108666437 [CSNK2B], 108666438 [CSNK2B]).
sgg binds 108679457 [FRAT2].
sgg inhibits arm by phosphorylation.
108679457 [FRAT2] binds 108674777 [DVL].
arm activates 108681978 [TCF7L2].
108681978 [TCF7L2] induces expression of 108671729 [CCND3]/108673623 [CCND3]/108673631 [CCND3].
por activates Wnt2 group (Wnt2, 108682203 [WNT2], 108664519 [WNT4], 108667888 [WNT5], 108667460 [WNT11]).
Wnt2 group activates fz/108668377 [FZD5_8]/108672364 [FZD9_10] and 108683080 [LRP5_6].
108683080 [LRP5_6] binds fz/108668377 [FZD5_8]/108672364 [FZD9_10].
108681223 [SFRP5] inhibits Wnt2 group and fz/108668377 [FZD5_8]/108672364 [FZD9_10].
108673971 [PKA] binds Psn.
108673971 [PKA] inhibits sgg.
108673971 [PKA] phosphorylates arm.
Psn activates arm.
108677382 [CSNK1A] binds Axn and arm.
Axn binds dco, 108674777 [DVL], sgg, 108682645 [APC] and arm.
108682645 [APC] binds arm and 108674777 [DVL].
108678806 [LZTS2] inhibits arm.
Sirt1 inhibits arm.
pont binds 108681978 [TCF7L2] and arm.
108677922 [SMAD4] activates 108681978 [TCF7L2].
108671127 [EP300] binds 108681978 [TCF7L2].
108677038 [NLK] inhibits 108681978 [TCF7L2] by phosphorylation.
108682645 [APC] binds 108680953 [SKP1].
108680953 [SKP1] binds ebi.
ebi binds 108682645 [APC].
ebi ubiquitinates arm.
108679494 [SIAH1] binds 108679655 [CACYBP]/108682657 [CACYBP] and arm.
108679655 [CACYBP]/108682657 [CACYBP] binds 108680953 [SKP1].
slmb ubiquitinates arm.
slmb binds 108680953 [SKP1].
108680953 [SKP1] binds Cul1.
Cul1 binds Roc1a.
CtBP inhibits 108681978 [TCF7L2].
gro/108678999 [GRO] inhibits 108681978 [TCF7L2].
p120ctn inhibits 108681978 [TCF7L2].
Rho1 acts indirectly on bsk.
Rho1 dissociates from DAAM.
DAAM binds 108674777 [DVL].
108674777 [DVL] acts indirectly on 108664378 [RAC1]/108672687 [RAC1].
108674777 [DVL] binds Vang and 108671430 [PRICKLE]/108677170 [PRICKLE].
108671430 [PRICKLE]/108677170 [PRICKLE] binds Vang.
108664378 [RAC1]/108672687 [RAC1] activates bsk.
108667460 [WNT11] activates fz/108668377 [FZD5_8]/108672364 [FZD9_10].
fz/108668377 [FZD5_8]/108672364 [FZD9_10] binds 108676000 [GPC4], 108664560 [ROR1] and 108669038 [RYK]/108677740 [RYK].
108667888 [WNT5] activates fz/108668377 [FZD5_8]/108672364 [FZD9_10].
fz/108668377 [FZD5_8]/108672364 [FZD9_10] acts indirectly on norpA/Plc21C.
norpA/Plc21C is linked to 108672739 [CAMK2], 108682989 [PPP3C]/108678257 [PPP3R] and 108680034 [PRKCA] via Calcium cation.

Genes:
por (108672941): uncharacterized protein LOC108672941 isoform X1 [K00181; EC 2.3.1.250]
108682203: protein Wnt-2b [K00182]
108664519: protein Wnt-4 isoform X1 [K00408]
Wnt2 (108683001): protein Wnt-4-like [K00408]
108667888: protein Wnt-5a [K00444]
108667460: protein Wnt-11b [K01384]
108681223: secreted frizzled-related protein 2 isoform X1 [K02222]
108671284: uncharacterized protein LOC108671284 isoform X1 [K23098]
108680486: leucine-rich repeat-containing G-protein coupled receptor 4 isoform X1 [K08399]
108682366: uncharacterized protein LOC108682366 isoform X1 [K08399]
108679618: uncharacterized protein LOC108679618 [K16273; EC 2.3.2.27]
fz (108673602): frizzled-2 [K02432]
108668377: frizzled-2-like [K02375]
108672364: uncharacterized protein LOC108672364 [K02842]
108683080: low-density lipoprotein receptor-related protein 5 [K03068]
dco (108671787): LOW QUALITY PROTEIN: casein kinase I-like [K08960; EC 2.7.11.1]
108674777: LOW QUALITY PROTEIN: segment polarity protein dishevelled homolog DVL-3 [K02353]
108679457: GSK-3-binding protein [K03096]
CkIIalpha (108678036): casein kinase II subunit alpha [K03097; EC 2.7.11.1]
108666431: casein kinase II subunit beta [K03115]
108666437: casein kinase II subunit beta [K03115]
108666438: casein kinase II subunit beta [K03115]
sgg (108670020): glycogen synthase kinase-3 beta isoform X1 [K03083; EC 2.7.11.26]
arm (108677315): armadillo segment polarity protein [K02105]
Axn (108673046): uncharacterized protein LOC108673046 isoform X1 [K04385]
108682645: adenomatous polyposis coli homolog [K02085]
108677382: casein kinase I [K08957; EC 2.7.11.1]
108681978: protein pangolin, isoforms A/H/I/S [K04491]
108678806: mucin-17 isoform X1 [K26471]
Cby (108678336): protein chibby homolog 1-like [K23402]
125179093: colorectal mutant cancer protein-like [K26734]
Sirt1 (108675759): NAD-dependent protein deacetylase sirtuin-1 [K11411; EC 2.3.1.286]
CtBP (108680259): C-terminal-binding protein isoform X2 [K04496; EC 1.1.1.428]
gro (108678998): transducin-like enhancer protein 4 isoform X4 [K04497]
108678999: LOW QUALITY PROTEIN: transducin-like enhancer protein 4 [K04497]
p120ctn (108677753): catenin delta-2 [K23491]
108671127: histone acetyltransferase p300 [K04498; EC 2.3.1.48]
pont (108671983): ruvB-like helicase 1 [K04499; EC 5.6.2.4]
108677922: homeobox protein 5 [K04501]
108676492: mothers against decapentaplegic homolog 3 [K23605]
108677038: serine/threonine-protein kinase NLK2 [K04468; EC 2.7.11.24]
108671729: G1/S-specific cyclin-D2 [K10152]
108673623: G1/S-specific cyclin-D2 [K10152]
108673631: G1/S-specific cyclin-D3 [K10152]
Psn (108666722): presenilin-1 isoform X2 [K04505; EC 3.4.23.-]
108673971: cAMP-dependent protein kinase catalytic subunit 1 [K04345; EC 2.7.11.11]
108679494: E3 ubiquitin-protein ligase SIAH1B [K04506; EC 2.3.2.27]
108679655: uncharacterized protein LOC108679655 [K04507]
108682657: calcyclin-binding protein isoform X2 [K04507]
108680953: S-phase kinase-associated protein 1 [K03094]
ebi (108682371): F-box-like/WD repeat-containing protein TBL1XR1 [K04508]
slmb (108669865): beta-TrCP [K03362]
Cul1 (108678207): cullin-1 [K03347]
Roc1a (108678153): RING-box protein 1A [K03868; EC 2.3.2.32]
108676000: uncharacterized protein LOC108676000 [K08110]
108664560: tyrosine-protein kinase transmembrane receptor Ror [K05122; EC 2.7.10.1]
108669038: tyrosine-protein kinase RYK isoform X1 [K05128; EC 2.7.10.1]
108677740: tyrosine-protein kinase Drl isoform X1 [K05128; EC 2.7.10.1]
Vang (108664594): vang-like protein 2 [K04510]
108671430: uncharacterized protein LOC108671430 isoform X1 [K04511]
108677170: LOW QUALITY PROTEIN: uncharacterized protein LOC108677170 [K04511]
DAAM (108669132): uncharacterized protein LOC108669132 [K04512]
Rho1 (108675832): ras-like GTP-binding protein Rho1 [K04513]
108664378: ras-related C3 botulinum toxin substrate 1 [K04392]
108672687: ras-related protein Rac1 [K04392]
bsk (108675035): stress-activated protein kinase JNK [K04440; EC 2.7.11.24]
norpA (108678846): 1-phosphatidylinositol 4,5-bisphosphate phosphodiesterase [K05858; EC 3.1.4.11]
Plc21C (108679776): 1-phosphatidylinositol 4,5-bisphosphate phosphodiesterase classes I and II-like [K05858; EC 3.1.4.11]
108672739: calcium/calmodulin-dependent protein kinase type II delta chain [K04515; EC 2.7.11.17]
108682989: serine/threonine-protein phosphatase 2B catalytic subunit 2 [K04348; EC 3.1.3.16]
108669490: calcineurin subunit
108676155: calcineurin subunit
108678257: protein phosphatase 2B regulatory subunit cnb-1-like [K06268]
108682253: calcineurin subunit
108680034: protein kinase C, brain isozyme [K02677; EC 2.7.11.13]
